Gut microbiome atlas model msp_1999: Lysine degradation
Organism: unclassified ML615J-28 Tenericutes (metagenomic species pangenome msp_1999)
3 reactions.
The model file names no subsystems; reactions are grouped by the subsystem or pathway that their identifiers have in BiGG, VMH, KEGG or MetaCyc, so a group may be only a fragment of its pathway.

1. Butanoyl-CoA:(acceptor) 2,3-oxidoreductase (rxn00868), EC 1.3.1.44, 1.3.99.2
   NADH + H+ + Crotonyl-CoA => NAD + Butyryl-CoA  (cytosol)

2. 5,10-Methylenetetrahydrofolate:glycine hydroxymethyltransferase (rxn02351), EC 2.1.2.1, 4.1.2.-
   Glycine + 4-Trimethylammoniobutanal <=> 3-Hydroxy-N6,N6,N6-trimethyl-L-lysine  (cytosol)

3. D-Lysine:2-oxocarboxylate aminotransferase (rxn11968), EC 2.6.1.21
   D-Lysine + 2-Oxo acid <=> H+ + 2-Oxo-6-aminocaproate + D-Amino acid  (cytosol)